tRNA Charging in Mobiluncus holmesii ATCC 35242
Subsystem of AGORA2 Mobiluncus holmesii ATCC 35242, a genome-scale metabolic model of Mobiluncus holmesii ATCC 35242, version 2.01. It holds 3 reactions and 4 genes.
Reactions are grouped by the subsystem they have in other AGORA2 strains.

1. Prolyl-tRNA synthetase (PROTRS), EC 6.1.1.15
   ATP + L-proline + tRNA(Pro) => AMP + Diphosphate + L-Prolyl-tRNA(Pro)  (cytoplasm)
   Genes: HMPREF0576_RS04750

2. glutamyl-tRNA reductase (GLUTRR), EC 1.2.1.70
   L-Glutamyl-tRNA(Glu) + H+ + NADPH => L-Glutamate 1-semialdehyde + NADP+ + tRNA (Glu)  (cytoplasm)
   Genes: HMPREF0576_RS07635

3. Glutamyl-tRNA synthetase (GLUTRS), EC 6.1.1.17
   ATP + L-glutamate + tRNA (Glu) => AMP + L-Glutamyl-tRNA(Glu) + Diphosphate  (cytoplasm)
   Genes: HMPREF0576_RS05425 or HMPREF0576_RS08750